A KEGG organism pathway
Organism: Desulforapulum autotrophicum (Prokaryotes > Bacteria > Thermodesulfobacteriota > Desulforapulum)
Genes are placed on KEGG's reference pathway by orthology. The organism may not use every step.

Interactions and regulation (reference wiring, genes placed by orthology)
- beta-Lactam antibiotics inhibits mrcA, mrdA, ftsI and the complex of acrB group (acrB, nolG, HRM2_15820 [acrB], HRM2_43090 [acrB], HRM2_47440 [acrB]) + arcA group (arcA, HRM2_15810 [acrA], HRM2_43100 [acrA], HRM2_47450 [acrA], HRM2_48380 [acrA]) + mdtQ group (mdtQ, mdtP1, tolC, mdtP2, HRM2_05800 [tolC], HRM2_15780 [tolC], HRM2_47430 [tolC], HRM2_15830 [oprM]).
- beta-Lactam antibiotics indirectly activates ampG.
- ampG indirectly activates nagZ.

Genes
- ampG (HRM2_37460): AmpG [K08218]
- nagZ (HRM2_13590): NagZ [K01207; EC 3.2.1.52]
- HRM2_15810: RND efflux transporter (HlyD family secretion protein) [K03585]
- arcA (HRM2_40180): ArcA [K03585]
- HRM2_43100: putative membrane efflux protein [K03585]
- HRM2_47450: secretion protein, HlyD family [K03585]
- HRM2_48380: putative membrane-fusion protein [K03585]
- HRM2_15820: RND efflux pump (AcrB/AcrD/AcrF family protein) [K18138]
- acrB (HRM2_40170): AcrB [K18138]
- HRM2_43090: acriflavin resistance family protein (AcrB/AcrD/AcrF family protein) [K18138]
- HRM2_47440: Cation or drug efflux system protein [K18138]
- nolG (HRM2_48370): NolG [K18138]
- HRM2_15830: RND efflux transporter, outer membrane lipoprotein [K18139]
- mdtP2 (HRM2_40160): MdtP2 [K18139]
- HRM2_05800: outer membrane efflux protein [K12340]
- HRM2_15780: conserved hypothetical protein [K12340]
- mdtQ (HRM2_34040): MdtQ [K12340]
- mdtP1 (HRM2_40110): MdtP1 [K12340]
- HRM2_47430: putative outer membrane protein [K12340]
- tolC (HRM2_48360): TolC [K12340]
- mrcA (HRM2_10830): MrcA [K05366; EC 2.4.99.28, 3.4.16.4]
- mrdA (HRM2_35240): MrdA [K05515; EC 3.4.16.4]
- ftsI (HRM2_12650): FtsI [K03587; EC 3.4.16.4]

Name of this pathway: beta-Lactam resistance - Desulforapulum autotrophicum
KEGG pathway dat01501
Class: Human Diseases > Drug resistance: antimicrobial

The beta-lactam antibiotics are the most widely used group of antibiotics, which exert their effect by interfering with the structural crosslinking of peptidoglycans in bacterial cell walls. Over the past decades, a rapid increase in the number of beta-lactam-resistant clinical isolates is observed. Bacterial resistance to beta-lactam antibiotics can be achieved by any of the following strategies: producing inactivating enzymes called beta-lactamases, altering the beta-lactam targets of penicillin-binding proteins (PBPs), reducing transport of beta-lactams into the periplasmic space via changes in porins, and using the mechanisms for exclusion of beta-lactams by way of efflux pumps. Resistance may result from intrinsic properties of organisms, through gene mutations, and through plasmid- and transposon-specified genes.
